Organism: Dioscorea dumetorum
Source: MapMan bin assignment (PLAZA 5.0)

Genes assigned to this bin (1):
- DDU478G0002

MapMan bin: Chromatin organisation > DNA methylation > ROS1-mediated DNA demethylation > ROS1-recruitment complex > transposon-derived factor HDP2
Identifier: 12.5.3.2.5
Parent bin: Chromatin organisation > DNA methylation > ROS1-mediated DNA demethylation > ROS1-recruitment complex
